Organism: Pseudomonas taiwanensis. Proteins placed by automatic annotation (unreviewed entries).

Sub-pathway: 5-phospho-alpha-D-ribose 1-diphosphate from D-ribose 5-phosphate (route I)
Step 1 of 1: ribose-phosphate diphosphokinase (EC 2.7.6.1). Genes: prs (ICN73_02810, A0A7L9GHE3)
  D-ribose 5-phosphate + ATP = 5-phospho-alpha-D-ribose 1-diphosphate + AMP + H(+) [RHEA:15609]

Sub-pathway: 5-phospho-alpha-D-ribose 1-diphosphate from D-ribose 5-phosphate (route II)
Step 3 of 3: ribose 1,5-bisphosphate phosphokinase (EC 2.7.4.23). Genes: phnN (ICN73_25500, A0A7L9GFK6)
  alpha-D-ribose 1,5-bisphosphate + ATP = 5-phospho-alpha-D-ribose 1-diphosphate + ADP [RHEA:20109]

Pathway: 5-phospho-alpha-D-ribose 1-diphosphate biosynthesis (metabolic intermediate biosynthesis) in Pseudomonas taiwanensis.
